Ribosome biogenesis in eukaryotes - Streptomyces bathyalis
KEGG pathway sbat03008
Organism: Streptomyces bathyalis (Prokaryotes > Bacteria > Actinomycetota > Streptomyces)
Derived from the reference map by orthology, which does not show that the pathway is active here.
Class: Genetic Information Processing > Translation

Ribosomes are the cellular factories responsible for making proteins. In eukaryotes, ribosome biogenesis involves the production and correct assembly of four rRNAs and about 80 ribosomal proteins. It requires hundreds of factors not present in the mature particle. In the absence of these proteins, ribosome biogenesis is stalled and cell growth is terminated even under optimal growth conditions. The primary pre-rRNA transcript is assembled into the 90S pre-ribosome, which contains both 40S and 60S assembly factors. Within this complex, the pre-rRNA is cleaved. pre-60S ribosomes are subjected to several sequential processing steps in the nucleoplasm involving numerous assembly intermediates before it is exported to the cytoplasm and matured into the 60S ribosomal subunit. The pre-40S ribosome is matured to the small ribosomal subunit in the cytoplasm by cleavage.

## Genes
G4Z16_08025: ribonuclease III [K03685; EC 3.1.26.3]
orn (G4Z16_22450): oligoribonuclease [K13288; EC 3.1.-.-]
